Bv3_052580_wurf targets (part 1 of 2)
Beta vulgaris, PlantRegMap

Method: promoter scan with the factor's binding motif, no further support

Genes with the motif in their promoter (3095):
Bv1_000060_smag, Bv1_000950_twpf, Bv1_001040_xizw, Bv1_001050_eaih, Bv1_001260_iquc, Bv1_001330_mfwa, Bv1_001550_ptqf, Bv1_002020_guiy, Bv1_002201z6, Bv1_002370_giok, Bv1_002440_uhsd, Bv1_003110_ouma, Bv1_003140_sdgn, Bv1_003790_ourm, Bv1_003850_jyhg, Bv1_003920_jhum, Bv1_004000_hukt, Bv1_004340_twtp, Bv1_004630_ttyz, Bv1_004810_ikds, Bv1_005020_ykrn, Bv1_005080_arnr, Bv1_005180_ysgz, Bv1_005540_tegu, Bv1_005600_asku,
Bv1_005660_fmrp, Bv1_005840_jkqr, Bv1_006010_wkoi, Bv1_006030_nekk, Bv1_006160_dntd, Bv1_006270_xxie, Bv1_006310_qmia, Bv1_006330_dnji, Bv1_006370_qfxe, Bv1_006500_ooma, Bv1_006781z17, Bv1_006990_neip, Bv1_007180_tpth, Bv1_007520_tizu, Bv1_007530_fwdr, Bv1_007690_idqy, Bv1_008060_qxty, Bv1_008100_mrsx, Bv1_008120_hsxz, Bv1_008130_jjjx, Bv1_008190_ieoz, Bv1_008341z32, Bv1_008470_hgmo, Bv1_008670_jmpr, Bv1_008760_yfwk,
Bv1_009070_pcxr, Bv1_009100_exqa, Bv1_009570_snro, Bv1_009610_srpg, Bv1_009660_ixnc, Bv1_009710_ogsf, Bv1_009750_qksw, Bv1_009790_mhek, Bv1_009980_fpdy, Bv1_010010_zqap, Bv1_010230_ngrw, Bv1_010270_waer, Bv1_010300_yuws, Bv1_010460_sddh, Bv1_010540_cywf, Bv1_010720_weiu, Bv1_010940_yjik, Bv1_010941z68, Bv1_011030_pzmq, Bv1_011120_uwzm, Bv1_011560_akku, Bv1_011620_nxoz, Bv1_011630_mwgz, Bv1_011660_ooff, Bv1_011740_hsjw,
Bv1_011850_gqya, Bv1_011860_qkpi, Bv1_011961z95, Bv1_011990_zmku, Bv1_012000_nozq, Bv1_012041z99, Bv1_012280_odfs, Bv1_012310_qonh, Bv1_012341z108, Bv1_012490_rxmf, Bv1_012630_rnof, Bv1_012970_ydig, Bv1_013130_wcpq, Bv1_013151z153, Bv1_013280_xarj, Bv1_013461z166, Bv1_013510_eycp, Bv1_013560_wwyy, Bv1_013721z176, Bv1_013821z179, Bv1_013870_dsga, Bv1_013980_fgzg, Bv1_014250_ezhk, Bv1_014281z203, Bv1_014351z210,
Bv1_014370_ynwg, Bv1_014450_rqru, Bv1_014481z216, Bv1_014501z218, Bv1_014860_zcyp, Bv1_014990_cica, Bv1_015010_jfmx, Bv1_015030_rkzu, Bv1_015200_zfgz, Bv1_015460_gwcp, Bv1_015470_kxyq, Bv1_015530_npcq, Bv1_015540_xjzn, Bv1_015610_eccd, Bv1_015690_cetq, Bv1_015830_wuyn, Bv1_016010_hcdj, Bv1_016030_ijzu, Bv1_016080_jghi, Bv1_016450_twtk, Bv1_016550_mfjd, Bv1_016670_moan, Bv1_016680_ryfa, Bv1_016830_tywa, Bv1_017020_mroz,
Bv1_017300_zyop, Bv1_017620_fumq, Bv1_017710_ztyx, Bv1_017750_aezd, Bv1_018010_yhwc, Bv1_018120_cdad, Bv1_018440_rcps, Bv1_018900_ikat, Bv1_018950_skch, Bv1_019110_qkqw, Bv1_019120_yrhm, Bv1_019330_aagp, Bv1_019710_ccjj, Bv1_019820_xgpx, Bv1_019880_widh, Bv1_020110_dmoz, Bv1_020230_ssoy, Bv1_020250_pmhw, Bv1_020340_qiif, Bv1_020350_jdhh, Bv1_020601z254, Bv1_020631z256, Bv1_020820_hfrm, Bv1_020960_jwip, Bv1_021030_tfdc,
Bv1_021270_jkax, Bv1_021341z276, Bv1_021681z284, Bv1_021710_dhqz, Bv1_022130_hnar, Bv1_022180_idkw, Bv1_022240_qhaw, Bv1_022470_xcou, Bv1_022480_dypr, Bv1_022610_fnkg, Bv1_022691z314, Bv1_022780_kfqc, Bv1_022820_scnz, Bv1_022830_htiw, Bv1_023210_chuj, Bv1_023300_koth, Bv2_023460_yfhy, Bv2_023830_rmwg, Bv2_023840_ysyc, Bv2_023870_zuis, Bv2_024030_spiy, Bv2_024670_tofd, Bv2_024730_yefo, Bv2_024840_qwjx, Bv2_024870_hqrx,
Bv2_025040_yezx, Bv2_025041z329, Bv2_025050_psno, Bv2_025120_nfyw, Bv2_025190_fddj, Bv2_025220_duts, Bv2_025230_wjac, Bv2_025410_kjqj, Bv2_025480_npea, Bv2_025570_aetz, Bv2_025680_cagi, Bv2_025700_exow, Bv2_025821z331, Bv2_026040_ohsc, Bv2_026360_thut, Bv2_026650_ytet, Bv2_026730_wmqf, Bv2_026810_hfxx, Bv2_026820_qkgn, Bv2_026840_jycs, Bv2_027190_nsgm, Bv2_027230_ayfk, Bv2_027320_huue, Bv2_027340_gixg, Bv2_027840_oqrd,
Bv2_027920_gfoe, Bv2_028350_oryw, Bv2_028520_soro, Bv2_028550_emga, Bv2_028930_imgt, Bv2_029060_xcko, Bv2_029070_agiz, Bv2_029510_wyyf, Bv2_030000_exar, Bv2_030120_tynu, Bv2_030160_xhzq, Bv2_030200_phzn, Bv2_030300_oodp, Bv2_030450_ocqz, Bv2_030460_sfsu, Bv2_030820_uzuf, Bv2_031050_ksmi, Bv2_031220_qyax, Bv2_031280_uige, Bv2_031520_hegx, Bv2_031830_jdrx, Bv2_032181z361, Bv2_033090_nsnd, Bv2_033350_cyas, Bv2_033490_atjx,
Bv2_033570_wico, Bv2_033580_wqjg, Bv2_033640_dted, Bv2_033790_wpxj, Bv2_033840_upfd, Bv2_033920_ymqp, Bv2_034160_okjj, Bv2_034490_udsn, Bv2_035040_dhea, Bv2_035180_exdm, Bv2_035230_tzps, Bv2_035240_puqs, Bv2_035250_xtct, Bv2_035260_jcuq, Bv2_035270_gqgw, Bv2_035461z385, Bv2_035461z386, Bv2_035521z388, Bv2_035530_xpxj, Bv2_035610_erwx, Bv2_035690_efqh, Bv2_035760_peaj, Bv2_035771z391, Bv2_035810_fdtk, Bv2_035850_rqmn,
Bv2_035860_wrdm, Bv2_036071z394, Bv2_036090_pqhf, Bv2_036230_wjts, Bv2_036330_gkdt, Bv2_036440_xjzx, Bv2_036450_ykuk, Bv2_036530_usau, Bv2_036551z402, Bv2_036740_hhax, Bv2_036751z408, Bv2_036860_jkus, Bv2_036910_pgri, Bv2_036930_rjpn, Bv2_037080_ecai, Bv2_037180_ecra, Bv2_037421z434, Bv2_037491z443, Bv2_037511z445, Bv2_037660_inmm, Bv2_037681z453, Bv2_037750_dxkc, Bv2_037770_ueke, Bv2_037940_gdfe, Bv2_037980_csxr,
Bv2_038030_ryrn, Bv2_038170_irhh, Bv2_038181z473, Bv2_038181z474, Bv2_038200_ezcp, Bv2_038210_idhi, Bv2_038240_kdso, Bv2_038371z489, Bv2_038551z492, Bv2_039010_kiat, Bv2_039100_tqks, Bv2_039110_mrmn, Bv2_039111z501, Bv2_039120_dscc, Bv2_039171z504, Bv2_039470_qipj, Bv2_039581z526, Bv2_039590_osmp, Bv2_039720_mzqr, Bv2_039780_mqmw, Bv2_039950_pcqh, Bv2_040210_pest, Bv2_040371z552, Bv2_040440_jgus, Bv2_040450_ogdm,
Bv2_040730_krzq, Bv2_040850_krxd, Bv2_040990_khce, Bv2_041080_yeyn, Bv2_041090_mzen, Bv2_041180_yrtn, Bv2_041350_finr, Bv2_041390_fjuq, Bv2_041420_uzpa, Bv2_041600_hwqq, Bv2_041781z580, Bv2_041840_kcea, Bv2_042070_hjwr, Bv2_042130_yxqm, Bv2_042510_dwuo, Bv2_042940_ftgg, Bv2_043050_jnyk, Bv2_043120_nnsx, Bv2_043260_rctr, Bv2_043310_ppkn, Bv2_043340_stpe, Bv2_043400_msgr, Bv2_043540_qjjd, Bv2_043610_fsxe, Bv2_043680_qfjt,
Bv2_043770_cjqh, Bv2_044251z594, Bv2_045080_xpti, Bv2_045810_dazw, Bv2_045870_zrjz, Bv2_046110_zzhu, Bv2_046170_pajf, Bv2_046201z618, Bv2_046241z622, Bv2_046401z630, Bv2_046420_aqcr, Bv2_046430_jsym, Bv2_046471z632, Bv2_046781z642, Bv2_046960_yzfq, Bv2_046971z648, Bv2_047160_rhjq, Bv2_047201z661, Bv2_047320_fqhz, Bv2_047350_resw, Bv2_047360_scgp, Bv2_047440_smfy, Bv2_047571z668, Bv2_047580_ecsz, Bv2_047660_oetn,
Bv2_047670_nidt, Bv2_047880_zpwj, Bv2_047910_kwwi, Bv3_048050_woko, Bv3_048280_whng, Bv3_048350_wnhe, Bv3_048530_akyq, Bv3_048750_mzmn, Bv3_048890_kccx, Bv3_048970_ynxo, Bv3_049310_eccy, Bv3_049460_qwht, Bv3_049640_qmfi, Bv3_049800_hoee, Bv3_049830_nuup, Bv3_049900_mmtj, Bv3_049930_fnoe, Bv3_050290_cugi, Bv3_050400_dcck, Bv3_050410_owet, Bv3_050550_mmrz, Bv3_050570_cttj, Bv3_050710_jzzu, Bv3_051010_swoz, Bv3_051080_ruqg,
Bv3_051210_euiy, Bv3_051250_ujqt, Bv3_051490_hzom, Bv3_051580_nsrj, Bv3_051840_utwx, Bv3_051870_pyfe, Bv3_052120_oowd, Bv3_052570_chkw, Bv3_052650_mykk, Bv3_052830_zdiu, Bv3_052960_posi, Bv3_053070_qmxr, Bv3_053190_hood, Bv3_053310_zici, Bv3_053360_wxng, Bv3_053400_jttk, Bv3_053440_jdfa, Bv3_053490_ipgs, Bv3_053510_gqje, Bv3_053530_ocrf, Bv3_053560_yhdc, Bv3_053870_qjus, Bv3_054250_iytt, Bv3_054350_kdip, Bv3_054760_egom,
Bv3_054900_nows, Bv3_055100_fxjn, Bv3_055150_mtgj, Bv3_055280_zifz, Bv3_055300_jwoy, Bv3_055360_iekt, Bv3_055460_rhfh, Bv3_055521z704, Bv3_055800_agma, Bv3_055920_xsqm, Bv3_055970_amez, Bv3_056160_ades, Bv3_056220_tirq, Bv3_056320_wfdf, Bv3_056450_iixp, Bv3_056481z716, Bv3_056641z717, Bv3_056660_zdfx, Bv3_056661z719, Bv3_056910_oacn, Bv3_057060_jwdn, Bv3_057210_exji, Bv3_057360_wpny, Bv3_057811z733, Bv3_058001z738,
Bv3_058140_sryw, Bv3_058260_fjof, Bv3_058470_udfs, Bv3_058520_qcpu, Bv3_058610_idek, Bv3_058770_xpam, Bv3_058810_ycxy, Bv3_058840_uoxq, Bv3_058890_inpc, Bv3_059230_eszg, Bv3_059310_hwrn, Bv3_059371z755, Bv3_059381z757, Bv3_059530_spsy, Bv3_059640_qduu, Bv3_059930_rpsg, Bv3_060010_amdq, Bv3_060130_nzqp, Bv3_060521z779, Bv3_060590_rjpm, Bv3_060650_iwdw, Bv3_060710_pkjc, Bv3_060780_dpcs, Bv3_061020_uqxg, Bv3_061160_amou,
Bv3_061250_sjdx, Bv3_061270_euhf, Bv3_061570_mqjt, Bv3_061580_fxmt, Bv3_061630_xsuc, Bv3_061671z791, Bv3_061710_eiwy, Bv3_061960_nssa, Bv3_062221z798, Bv3_062230_cnqt, Bv3_062351z799, Bv3_062430_yzad, Bv3_063190_kxog, Bv3_063210_gyjq, Bv3_064120_iiqg, Bv3_064330_gria, Bv3_064650_ykdw, Bv3_065240_ixjq, Bv3_065500_omra, Bv3_065510_eeis, Bv3_065610_ujad, Bv3_065640_awaw, Bv3_065690_wkmk, Bv3_065720_zmgf, Bv3_065790_nxca,
Bv3_065840_uspi, Bv3_065970_kmkf, Bv3_065980_aghz, Bv3_066021z814, Bv3_066051z815, Bv3_066240_pcmh, Bv3_066250_pjst, Bv3_066750_ziig, Bv3_066860_jkfp, Bv3_066920_ngpq, Bv3_067061z826, Bv3_067080_znum, Bv3_067150_nzaq, Bv3_067200_omaf, Bv3_067210_tmdw, Bv3_067260_zyey, Bv3_067330_geyj, Bv3_067440_yxca, Bv3_067740_yxfk, Bv3_067780_ufkr, Bv3_068171z852, Bv3_068290_fqpc, Bv3_068650_fgmk, Bv3_068750_ydou, Bv3_068860_jjru,
Bv3_068910_iadf, Bv3_068971z868, Bv3_068980_qhrm, Bv3_069060_ftzr, Bv3_069081z874, Bv3_069220_kryd, Bv3_069290_wehr, Bv3_069310_nsny, Bv3_069331z885, Bv3_069340_itxk, Bv3_069361z886, Bv3_069460_pdgi, Bv3_069790_ofec, Bv3_069800_swip, Bv3_069850_woai, Bv3_069880_ohrk, Bv3_069890_dmdh, Bv3_069960_onws, Bv3_070001z903, Bv3_070031z907, Bv3_070421z920, Bv3_070491z927, Bv3_070550_owzt, Bv3_070640_kywn, Bv3_070650_qjhn,
Bv4_070850_ydmi, Bv4_070950_jkpx, Bv4_070960_ziqp, Bv4_071010_giqt, Bv4_071410_jrds, Bv4_071490_ewph, Bv4_071670_rpwd, Bv4_071740_akzz, Bv4_072540_oznc, Bv4_072570_kaxr, Bv4_072680_wdri, Bv4_073151z942, Bv4_073310_dhzt, Bv4_073550_dxeu, Bv4_073621z945, Bv4_073780_mxoe, Bv4_073990_ompo, Bv4_074260_cpup, Bv4_074370_ygxg, Bv4_074380_qiij, Bv4_074570_pkiz, Bv4_074580_axws, Bv4_074720_imyk, Bv4_074960_ptar, Bv4_075330_rjxt,
Bv4_076140_yafk, Bv4_076290_hmfk, Bv4_076550_hmze, Bv4_076610_kcys, Bv4_076620_pgeo, Bv4_076751z952, Bv4_076950_qikh, Bv4_077110_ricr, Bv4_077120_grco, Bv4_077150_kugr, Bv4_077731z959, Bv4_077940_kwgs, Bv4_077970_qxuj, Bv4_078140_jkzt, Bv4_078290_pxxw, Bv4_078360_ftyu, Bv4_078380_khtg, Bv4_078530_skuh, Bv4_078900_jonn, Bv4_079160_yqmj, Bv4_079240_zfig, Bv4_079290_khdf, Bv4_079410_tjnk, Bv4_079590_feeu, Bv4_079950_wsqm,
Bv4_079970_odui, Bv4_080320_pjye, Bv4_080331z964, Bv4_080370_xgsm, Bv4_080510_nfuy, Bv4_080560_eogg, Bv4_080620_jmfi, Bv4_080760_ypen, Bv4_080850_jcsy, Bv4_080950_mxfp, Bv4_081010_ayhy, Bv4_081260_rgmh, Bv4_081290_kero, Bv4_081310_dfgg, Bv4_081320_zcno, Bv4_081861z981, Bv4_081940_ocyp, Bv4_081950_zzuf, Bv4_082360_zzxz, Bv4_082610_eoyt, Bv4_082940_nkeq, Bv4_083070_mpza, Bv4_083220_jyko, Bv4_083550_nnme, Bv4_083680_ofsh,
Bv4_083850_peoe, Bv4_083870_ajdh, Bv4_084070_iajy, Bv4_084101z1015, Bv4_084230_zzyy, Bv4_084260_sfdz, Bv4_084461z1029, Bv4_084550_swud, Bv4_084560_mykm, Bv4_084590_khcr, Bv4_084790_qgqt, Bv4_084820_ewga, Bv4_084920_czsm, Bv4_085100_icqj, Bv4_085190_omnk, Bv4_085360_uxgn, Bv4_085430_gdch, Bv4_085591z1058, Bv4_085651z1063, Bv4_085651z1064, Bv4_085720_dapf, Bv4_085770_injk, Bv4_085900_cjcd, Bv4_086040_soto, Bv4_086190_uwnr,
Bv4_086200_kxhp, Bv4_086230_okdj, Bv4_086390_zsmn, Bv4_086540_udpe, Bv4_086550_hiqq, Bv4_086551z1085, Bv4_086620_fwhw, Bv4_086720_pyic, Bv4_086760_aukk, Bv4_086770_qkik, Bv4_086881z1096, Bv4_086900_rigp, Bv4_086921z1108, Bv4_087271z1112, Bv4_087311z1113, Bv4_087391z1114, Bv4_087420_ducm, Bv4_087430_utci, Bv4_087601z1120, Bv4_087870_tzem, Bv4_088670_fasm, Bv4_088831z1130, Bv4_089270_tdfs, Bv4_089370_djjd, Bv4_089371z1132,
Bv4_089431z1133, Bv4_089760_jesx, Bv4_090090_ixte, Bv4_090340_qswx, Bv4_090650_fwuh, Bv4_091130_ekaa, Bv4_091260_sroh, Bv4_091290_adhs, Bv4_091421z1142, Bv4_091510_pwwf, Bv4_091520_ohgj, Bv4_092370_cxsc, Bv4_092450_irht, Bv4_092580_ogsa, Bv4_092630_udno, Bv4_092680_ypji, Bv4_092730_zotp, Bv4_092790_ygqi, Bv4_092800_qyxm, Bv4_092890_ywzc, Bv4_093360_hmky, Bv4_093380_nuwu, Bv4_093421z1174, Bv4_093450_psuk, Bv4_093580_cxww,
Bv4_093640_apwc, Bv4_093700_wran, Bv4_093810_hqth, Bv4_093991z1193, Bv4_094380_qpmc, Bv4_094451z1216, Bv4_094571z1219, Bv4_094581z1221, Bv4_094600_fkfs, Bv4_094640_yxsu, Bv4_094800_etgk, Bv4_095000_mxjo, Bv4_095080_xigo, Bv4_095310_mzch, Bv4_095381z1244, Bv4_095440_jsga, Bv4_095481z1245, Bv4_095810_ippo, Bv4_095820_tdqs, Bv4_095880_ctsq, Bv4_095970_gqwc, Bv4_096030_jjfa, Bv4_096231z1270, Bv4_096440_zcra, Bv4_096470_fiks,
Bv4_096510_zyeg, Bv4_096511z1278, Bv4_096531z1279, Bv4_096611z1280, Bv4_096680_gppj, Bv4_096710_fuah, Bv4_096740_puhw, Bv4_096780_know, Bv4_097040_nfsr, Bv4_097380_fwxh, Bv4_097430_uchh, Bv4_097630_twaa, Bv5_097730_kkkw, Bv5_097790_hgmw, Bv5_097840_nwyy, Bv5_097860_djks, Bv5_097990_fpfn, Bv5_098180_tkcu, Bv5_098290_oqkf, Bv5_098300_cwdh, Bv5_098510_dpcc, Bv5_098600_hcgi, Bv5_098950_yfjs, Bv5_099400_ijae, Bv5_099590_fqjf,
Bv5_099720_kaxi, Bv5_099760_ytuw, Bv5_099770_qkow, Bv5_099880_fzpw, Bv5_100000_syzz, Bv5_100480_xcnx, Bv5_100560_ajpa, Bv5_100680_njto, Bv5_100930_ycpu, Bv5_101061z1322, Bv5_101240_qxkn, Bv5_101460_wkzn, Bv5_101760_qhzw, Bv5_101890_okix, Bv5_101950_siwa, Bv5_102000_ztyn, Bv5_102081z1331, Bv5_102240_dhjp, Bv5_103160_qwqf, Bv5_103170_nahq, Bv5_103430_ypqf, Bv5_103500_rmra, Bv5_103520_yqrt, Bv5_104061z1346, Bv5_104940_zody,
Bv5_105220_qoay, Bv5_105330_xnyx, Bv5_105530_moyp, Bv5_105660_pozy, Bv5_105671z1364, Bv5_105920_onwd, Bv5_105940_odef, Bv5_106330_ztfo, Bv5_106480_gzwx, Bv5_106490_fawt, Bv5_106530_jmpi, Bv5_106540_xesd, Bv5_107450_jjga, Bv5_107461z1394, Bv5_107550_mfas, Bv5_107680_opkg, Bv5_107900_ceni, Bv5_107960_gjac, Bv5_108011z1410, Bv5_108060_gjzo, Bv5_108240_eqtc, Bv5_108300_kmpu, Bv5_108320_uwng, Bv5_108330_nomq, Bv5_108331z1414,
Bv5_108800_dgnr, Bv5_108810_gpmp, Bv5_108850_zwnq, Bv5_109040_dspa, Bv5_109070_pmes, Bv5_109100_jisg, Bv5_109330_prus, Bv5_109400_gjgi, Bv5_109480_rspd, Bv5_109770_jcfd, Bv5_109810_yqog, Bv5_109830_ssrr, Bv5_109981z1460, Bv5_110131z1470, Bv5_110141z1471, Bv5_110290_sygo, Bv5_110490_uyad, Bv5_110620_yqwe, Bv5_110730_efxn, Bv5_110881z1498, Bv5_110971z1504, Bv5_111050_rirt, Bv5_111091z1511, Bv5_111210_pjep, Bv5_111250_rrji,
Bv5_111290_fcct, Bv5_111300_jjhq, Bv5_111350_gqhy, Bv5_111680_xork, Bv5_111890_duxs, Bv5_112080_sdus, Bv5_112140_ssiw, Bv5_112150_xxfh, Bv5_112200_huhc, Bv5_112260_wgxw, Bv5_112350_sxak, Bv5_112371z1565, Bv5_112390_dmpm, Bv5_112520_xcpd, Bv5_112530_odzt, Bv5_112550_upqh, Bv5_112560_pgtd, Bv5_112650_hjns, Bv5_112770_wjza, Bv5_112880_xjij, Bv5_113101z1602, Bv5_113161z1604, Bv5_113531z1611, Bv5_113540_cjmy, Bv5_113620_mtgp,
Bv5_113681z1613, Bv5_113700_haqw, Bv5_113710_gmoa, Bv5_113720_aecf, Bv5_113740_hnrq, Bv5_114041z1615, Bv5_114380_dhyj, Bv5_114381z1624, Bv5_114480_jwho, Bv5_114630_ksrw, Bv5_114700_kujg, Bv5_114770_nmch, Bv5_114811z1627, Bv5_115510_maqe, Bv5_115670_jkio, Bv5_115751z1638, Bv5_115770_fjse, Bv5_115820_kwow, Bv5_116040_ksnk, Bv5_116050_patw, Bv5_116140_oroo, Bv5_116320_fnoc, Bv5_116440_fwsd, Bv5_116480_apqn, Bv5_116670_fktp,
Bv5_116800_tssy, Bv5_116880_kyki, Bv5_116950_cydj, Bv5_116970_xzhx, Bv5_117130_ruyj, Bv5_117370_zcej, Bv5_117530_sxmu, Bv5_117830_dwxi, Bv5_117880_fmfe, Bv5_117890_jsjq, Bv5_118020_mmfg, Bv5_118030_hfyc, Bv5_118080_nhgi, Bv5_118310_wyqi, Bv5_118330_uesh, Bv5_118490_sxgg, Bv5_118620_fwxi, Bv5_118830_pzfc, Bv5_119070_mtnz, Bv5_119221z1656, Bv5_119630_ztay, Bv5_119790_pora, Bv5_119830_kmyx, Bv5_120131z1663, Bv5_120340_ugnh,
Bv5_120390_cyqn, Bv5_120410_tica, Bv5_120480_xdko, Bv5_120570_wujj, Bv5_120870_gock, Bv5_121060_wnjc, Bv5_121130_rdtk, Bv5_121140_kicm, Bv5_121200_afwf, Bv5_121210_powq, Bv5_121240_hxss, Bv5_121280_hnkw, Bv5_121390_pmxa, Bv5_121700_jktt, Bv5_121980_srcs, Bv5_122100_ygdi, Bv5_122570_rchn, Bv5_122650_dkea, Bv5_122841z1669, Bv5_123010_fnfe, Bv5_123050_hxqd, Bv5_123060_xxje, Bv5_123101z1670, Bv5_123220_nedw, Bv5_123511z1673,
Bv5_123660_gtjs, Bv5_123720_rnkn, Bv5_123941z1683, Bv5_123951z1684, Bv5_123970_qfpc, Bv5_124010_njom, Bv5_124011z1687, Bv5_124031z1688, Bv5_124040_uoqy, Bv5_124090_eozh, Bv5_124120_dfss, Bv5_124170_uuki, Bv5_124380_uxsy, Bv5_124401z1702, Bv5_124840_icpz, Bv5_125170_psjo, Bv5_125251z1735, Bv5_125271z1739, Bv5_125291z1740, Bv5_125380_ctxq, Bv5_125550_idwy, Bv5_125551z1747, Bv5_125580_wqfg, Bv5_125610_jtzz, Bv5_125720_gtoi,
Bv5_125740_enpz, Bv5_125800_pquk, Bv5_125810_qkha, Bv5_126030_saqg, Bv5_126211z1762, Bv5_126250_caza, Bv5_126390_ujnx, Bv5_126391z1770, Bv5_126540_resx, Bv5_126670_zqyq, Bv5_126710_cmgk, Bv5_126820_nwhj, Bv5_126901z1784, Bv5_126921z1785, Bv5_127070_crpg, Bv5_127100_setf, Bv6_127270_dipx, Bv6_127310_ukmr, Bv6_127370_cwir, Bv6_127800_chpr, Bv6_128360_mydi, Bv6_128630_rztj, Bv6_128810_fjft, Bv6_129030_incy, Bv6_129200_yfoh,
Bv6_129250_fkxg, Bv6_129300_cywc, Bv6_129690_uwxt, Bv6_130010_jyck, Bv6_130030_yoiy, Bv6_130470_xdgk, Bv6_130560_fdjm, Bv6_130630_prrx, Bv6_130860_nard, Bv6_130880_ftcw, Bv6_130890_tuxt, Bv6_131370_hjwf, Bv6_131490_hxfj, Bv6_131530_fued, Bv6_131791z1807, Bv6_132430_meac, Bv6_132570_ftxw, Bv6_133420_uzry, Bv6_133710_eszy, Bv6_133850_kaqk, Bv6_134080_qgyi, Bv6_134100_jktd, Bv6_134150_dayw, Bv6_134510_ftsu, Bv6_134770_pkma,
Bv6_134810_mdyg, Bv6_134930_xymp, Bv6_135310_qnok, Bv6_135510_gpuw, Bv6_135530_srzn, Bv6_135760_diwe, Bv6_135970_jcyj, Bv6_136070_jajm, Bv6_136110_trko, Bv6_136160_hkhg, Bv6_136170_gphr, Bv6_136390_osyr, Bv6_136450_zgik, Bv6_136470_opuc, Bv6_136540_wszu, Bv6_136600_detz, Bv6_136820_wrid, Bv6_136850_qpam, Bv6_136890_dsgd, Bv6_136900_phwz, Bv6_137110_iisk, Bv6_137360_oxse, Bv6_137370_orup, Bv6_137380_hjoj, Bv6_137850_hhqq,
Bv6_137910_fhjj, Bv6_137981z1845, Bv6_138090_jcer, Bv6_138170_rngc, Bv6_138341z1850, Bv6_138490_dknq, Bv6_138680_diou, Bv6_138770_wjdy, Bv6_139280_ymtp, Bv6_139300_nkrh, Bv6_139331z1867, Bv6_139340_xksu, Bv6_139620_ihgx, Bv6_139630_dixp, Bv6_139651z1876, Bv6_139720_hfgn, Bv6_139761z1882, Bv6_139820_sgma, Bv6_139901z1888, Bv6_139960_dwyx, Bv6_140161z1892, Bv6_140291z1899, Bv6_140480_ygeh, Bv6_140720_hdtz, Bv6_140810_tmys,
Bv6_140870_xzan, Bv6_141200_eyza, Bv6_141271z1921, Bv6_141300_xgok, Bv6_141361z1923, Bv6_141391z1926, Bv6_141450_hhwj, Bv6_141480_jodu, Bv6_141580_ozim, Bv6_141601z1934, Bv6_141770_tpgx, Bv6_141820_aghg, Bv6_142010_npsj, Bv6_142011z1951, Bv6_142150_xafo, Bv6_142371z1966, Bv6_142400_kncf, Bv6_142490_tpyt, Bv6_142511z1976, Bv6_142530_kkft, Bv6_142891z1987, Bv6_142970_whmk, Bv6_143061z1995, Bv6_143120_ztqc, Bv6_143210_wiht,
Bv6_143250_ckdy, Bv6_143251z2005, Bv6_143260_qgzy, Bv6_143310_rcmf, Bv6_143321z2007, Bv6_143361z2009, Bv6_143500_xcmy, Bv6_143600_eaxn, Bv6_143630_eesw, Bv6_143770_yjho, Bv6_143950_dfam, Bv6_143991z2035, Bv6_144050_yjud, Bv6_144200_ujdk, Bv6_144211z2047, Bv6_144211z2048, Bv6_144260_emxd, Bv6_144351z2059, Bv6_144510_fuip, Bv6_144520_ezuw, Bv6_144780_xrir, Bv6_144860_qitg, Bv6_144930_oqgf, Bv6_145070_sytw, Bv6_145101z2085,
Bv6_145110_fnhu, Bv6_145130_opxd, Bv6_145211z2088, Bv6_145231z2091, Bv6_145380_gosp, Bv6_145390_rsej, Bv6_145410_cfkq, Bv6_145411z2099, Bv6_145681z2106, Bv6_145681z2107, Bv6_145830_dpne, Bv6_146150_pdhs, Bv6_146210_sxcq, Bv6_146221z2130, Bv6_146780_djeq, Bv6_146831z2140, Bv6_147100_rest, Bv6_147191z2148, Bv6_147220_soga, Bv6_147240_jnfj, Bv6_147420_rrnh, Bv6_147461z2156, Bv6_147510_ttap, Bv6_147610_hxmy, Bv6_148160_jeqr,
Bv6_148180_fwum, Bv6_148250_nrjq, Bv6_148370_tkww, Bv6_148451z2175, Bv6_148550_ugge, Bv6_148880_tkgf, Bv6_148960_jdjm, Bv6_148990_wzwr, Bv6_149291z2178, Bv6_149501z2180, Bv6_149511z2181, Bv6_149810_hkhk, Bv6_150050_izro, Bv6_150320_csdd, Bv6_150470_hpta, Bv6_150540_fhmj, Bv6_150971z2190, Bv6_151010_ihqd, Bv6_151070_pkoa, Bv6_151140_nhnw, Bv6_151330_ydsf, Bv6_151351z2194, Bv6_151700_epah, Bv6_151730_wcto, Bv6_151740_frza,
Bv6_151750_hjtq, Bv6_151790_epnc, Bv6_152070_mynd, Bv6_152080_qhfm, Bv6_152120_krzg, Bv6_152130_txsi, Bv6_152240_fztr, Bv6_152250_jpeo, Bv6_152410_cyoe, Bv6_152761z2198, Bv6_152950_ntyt, Bv6_153170_mqhd, Bv6_153400_ksoe, Bv6_153480_ahsh, Bv6_153510_wrpo, Bv6_153660_mmxf, Bv6_153680_xpep, Bv6_154000_sfyg, Bv6_154030_yxie, Bv6_154100_aqst, Bv6_154240_ycsp, Bv6_154250_dhky, Bv6_154320_zzdw, Bv6_154500_dksz, Bv6_154700_darf,
Bv6_154790_sjsu, Bv6_154930_rjdp, Bv6_155210_mmuz, Bv6_155230_tfuz, Bv6_155630_dgxc, Bv6_155640_srmf, Bv6_155651z2223, Bv6_155730_qdpm, Bv6_155931z2233, Bv6_156071z2237, Bv6_156151z2246, Bv6_156280_mafx, Bv6_156391z2258, Bv6_156400_wsie, Bv6_156421z2261, Bv6_156431z2262, Bv6_156440_zmxd, Bv6_156450_dozk, Bv6_156470_fhht, Bv7_156620_krjq, Bv7_156751z2268, Bv7_157080_ziqc, Bv7_157100_mmtx, Bv7_157420_nccy, Bv7_157531z2277,
Bv7_157740_agqd, Bv7_157820_ptyq, Bv7_158200_ynof, Bv7_158490_rccw, Bv7_158590_ajqt, Bv7_158640_xdgs, Bv7_158660_przp, Bv7_158670_nwku, Bv7_158710_oeez, Bv7_158741z2279, Bv7_158890_hpoq, Bv7_159880_nyaj, Bv7_159950_onqi, Bv7_160020_srar, Bv7_160060_igex, Bv7_160400_atqc, Bv7_160451z2297, Bv7_160510_rppq, Bv7_160601z2300, Bv7_160871z2301, Bv7_160980_hyzw, Bv7_161000_txii, Bv7_161010_ykjm, Bv7_161031z2305, Bv7_161080_wxsr,
Bv7_161131z2310, Bv7_161201z2315, Bv7_161410_zzeq, Bv7_161470_pdkn, Bv7_161580_qwhx, Bv7_161590_ncwj, Bv7_161620_ddad, Bv7_161761z2327, Bv7_161911z2331, Bv7_161950_whtf, Bv7_161970_yagt, Bv7_162160_wscq, Bv7_162261z2339, Bv7_162310_rpec, Bv7_162340_gxcf, Bv7_162350_hsrq, Bv7_162510_qxny, Bv7_162530_xkdp, Bv7_162860_giwe, Bv7_162931z2353, Bv7_163131z2357, Bv7_163140_mwrf, Bv7_163211z2359, Bv7_163211z2360, Bv7_163411z2367,
Bv7_163421z2368, Bv7_163440_imnd, Bv7_163501z2371, Bv7_163590_sjdr, Bv7_163600_xkui, Bv7_163640_rook, Bv7_163660_qugz, Bv7_163841z2384, Bv7_163881z2386, Bv7_163951z2389, Bv7_163980_nwqe, Bv7_164000_fgsn, Bv7_164130_cqoc, Bv7_164150_rkin, Bv7_164160_fyda, Bv7_164260_ojan, Bv7_164270_mkus, Bv7_164460_njej, Bv7_164611z2427, Bv7_164650_igjy, Bv7_164670_enyn, Bv7_164700_dmzc, Bv7_164730_jaer, Bv7_164741z2437, Bv7_164801z2440,
Bv7_164890_itqu, Bv7_164911z2448, Bv7_164930_mjzc, Bv7_164950_oagk, Bv7_164960_ycmn, Bv7_164970_qzgk, Bv7_165080_eeif, Bv7_165121z2458, Bv7_165160_acoj, Bv7_165180_jxmy, Bv7_165300_kroy, Bv7_165420_skdd, Bv7_165630_txie, Bv7_165780_dcxg, Bv7_165920_tjif, Bv7_165950_jawu, Bv7_165990_zitp, Bv7_166090_ukmq, Bv7_166100_gmtn, Bv7_166220_cfri, Bv7_166251z2506, Bv7_166261z2509, Bv7_166290_surq, Bv7_166300_xdsi, Bv7_166401z2515,
Bv7_166660_uiiq, Bv7_166661z2522, Bv7_166700_eojz, Bv7_166701z2523, Bv7_166821z2529, Bv7_166900_gtxg, Bv7_166950_gwom, Bv7_167160_cfkz, Bv7_167330_wpyy, Bv7_167350_mxyw, Bv7_167550_cfuw, Bv7_167610_oygh, Bv7_167620_hhcm, Bv7_167891z2564, Bv7_167961z2565, Bv7_168100_tunx, Bv7_168400_fxkp, Bv7_168730_hdpa, Bv7_168890_ueuu, Bv7_168910_eyqm, Bv7_169201z2580, Bv7_169281z2581, Bv7_169340_mcdu, Bv7_169901z2586, Bv7_169940_tiwy,
Bv7_169980_egjd, Bv7_170100_tnms, Bv7_170220_amey, Bv7_170650_csxj, Bv7_170980_nmfk, Bv7_171270_mgfh, Bv7_171470_wdks, Bv7_171690_cokm, Bv7_172180_srfz, Bv7_172240_nucc, Bv7_172250_gikr, Bv7_172550_rtry, Bv7_172620_qeoa, Bv7_173320_ntcj, Bv7_173720_annq, Bv7_173760_dtio, Bv7_173860_cmin, Bv7_173890_zrch, Bv7_174310_yzoq, Bv7_174330_dohp, Bv7_174640_oqha, Bv7_174910_mfuu, Bv7_175150_yuax, Bv7_175240_wdfm, Bv7_175330_msra,
Bv7_175540_mdof, Bv7_175900_tgyy, Bv7_176160_wntt, Bv7_176220_zjwt, Bv7_176390_gcjh, Bv7_177071z2615, Bv7_177191z2617, Bv7_177381z2627, Bv7_177391z2633, Bv7_177460_hhoh, Bv7_177611z2639, Bv7_177900_udmo, Bv7_177930_dhte, Bv7_178030_xpot, Bv7_178450_wica, Bv7_178530_cfct, Bv7_178551z2649, Bv7_178560_dfzh, Bv7_178570_rwjz, Bv7_178571z2650, Bv7_178620_cssn, Bv7_178640_yyqf, Bv7_178760_uron, Bv7_178840_cuuc, Bv7_179000_xsrk,
Bv7_179040_npnx, Bv7_179270_tieg, Bv7_179411z2662, Bv7_179650_xmrk, Bv7_179720_isdo, Bv7_179730_pddx, Bv7_179770_znwf, Bv7_179880_dsrz, Bv7_179930_dsnk, Bv7_179931z2671, Bv7_180020_dtgp, Bv7_180030_xdyq, Bv7_180110_twtm, Bv7_180141z2683, Bv7_180581z2694, Bv7_180660_uadm, Bv7_180680_krdf, Bv7_180720_cncy, Bv7_180810_wcdf, Bv8_180911z2702, Bv8_181630_dttj, Bv8_181740_jjeu, Bv8_181970_ihtp, Bv8_182040_csfp, Bv8_182130_qwne,
Bv8_182240_kmxf, Bv8_182590_swpc, Bv8_182640_kmni, Bv8_182720_cpes, Bv8_182730_xryi, Bv8_182841z2706, Bv8_182870_ueus, Bv8_182990_afqo, Bv8_183120_camk, Bv8_183280_nddm, Bv8_183380_kwqr, Bv8_183410_mkra, Bv8_183640_szyh, Bv8_183780_mqgo, Bv8_183810_zcfp, Bv8_183840_ygjh, Bv8_183841z2711, Bv8_183850_oohj, Bv8_183860_mxzz, Bv8_184020_pfso, Bv8_184050_qfsi, Bv8_184140_peou, Bv8_184230_jmho, Bv8_184330_iuam, Bv8_184361z2719,
Bv8_184830_ufws, Bv8_185030_xhua, Bv8_185350_coot, Bv8_185360_aafo, Bv8_185430_exsc, Bv8_185481z2731, Bv8_185620_yfhe, Bv8_185650_wckw, Bv8_186200_nsez, Bv8_186350_ingd, Bv8_186360_okkj, Bv8_186650_iaui, Bv8_186690_yagj, Bv8_186830_radx, Bv8_187330_jdtu, Bv8_187390_kazr, Bv8_187440_uxas, Bv8_187540_fmma, Bv8_187580_sdyx, Bv8_187631z2791, Bv8_187650_ktxm, Bv8_187651z2792, Bv8_187730_irsf, Bv8_187740_rraa, Bv8_187770_ecoi,
Bv8_187871z2801, Bv8_187940_tdso, Bv8_187941z2806, Bv8_187971z2808, Bv8_188410_auwu, Bv8_188451z2840, Bv8_188490_iywu, Bv8_188531z2843, Bv8_188610_mfze, Bv8_188641z2847, Bv8_188820_pifa, Bv8_188880_jrjh, Bv8_188881z2851, Bv8_189020_oaig, Bv8_189160_jhqh, Bv8_189370_jzmm, Bv8_189390_swrs, Bv8_189580_stif, Bv8_189600_iupj, Bv8_189620_yqgj, Bv8_189660_pqak, Bv8_189691z2881, Bv8_189720_opmr, Bv8_189721z2882, Bv8_189761z2887,
Bv8_189850_xiwp, Bv8_189870_jzfg, Bv8_189920_xoyz, Bv8_189951z2893, Bv8_190130_cgtc, Bv8_190180_ktgn, Bv8_190231z2897, Bv8_190380_fcje, Bv8_190470_fhpe, Bv8_190490_cgqx, Bv8_190710_qkzy, Bv8_190860_wgte, Bv8_190910_kdwr, Bv8_191160_aguf, Bv8_191170_fzxr, Bv8_191320_wyfa, Bv8_191390_hcgd, Bv8_191471z2914, Bv8_191480_yepp, Bv8_191490_frfj, Bv8_191700_ekyr, Bv8_192440_wzrq, Bv8_192671z2921, Bv8_192720_efum, Bv8_192781z2923,
Bv8_192930_jdmz, Bv8_192990_fxix, Bv8_193240_qcgw, Bv8_193490_muhf, Bv8_193701z2930, Bv8_193790_xrnh, Bv8_194290_cqmc, Bv8_194400_ozpy, Bv8_194950_nkxm, Bv8_195030_xfag, Bv8_195040_grnc, Bv8_195240_dpnt, Bv8_195320_kxjp, Bv8_195350_qjaj, Bv8_195690_yyua, Bv8_195850_giqy, Bv8_196230_oohx, Bv8_196410_ikia, Bv8_196480_thcc, Bv8_196540_tgwd, Bv8_197180_gioq, Bv8_197320_jsud, Bv8_197500_kict, Bv8_197690_cgew, Bv8_197850_tdfd,
Bv8_197920_ekmt, Bv8_197961z2942, Bv8_198040_icon, Bv8_198200_ajgc, Bv8_198220_hrfx, Bv8_198540_yocn, Bv8_199180_orei, Bv8_199270_qpxd, Bv8_199420_cywd, Bv8_200060_ohoa, Bv8_200260_ooud, Bv8_200270_rdid, Bv8_200520_fsti, Bv8_200550_susx, Bv8_200571z2959, Bv8_200671z2962, Bv8_200731z2966, Bv8_201040_cifq, Bv8_201111z2980, Bv8_201130_imok, Bv8_201190_wjpn, Bv8_201200_fgfn, Bv8_201270_itun, Bv8_201440_qqxu, Bv8_201470_dyus
